2762557.3 (emmamglass/ProbioticsAndWomensHealth): Nitrogen metabolism
Organism: Campylobacter massiliensis
6 reactions and 13 genes.
The model file names no subsystems; reactions are grouped by the subsystem or pathway that their identifiers have in BiGG, VMH, KEGG or MetaCyc, so a group may be only a fragment of its pathway.
The model names genes by KEGG entries, such as ctc:CTC_01706. These are probably homologs, not this organism's own genes.

1. ATP:carbamate phosphotransferase, EC 2.7.2.2
   Carbamate + ATP <=> ADP + Carbamoylphosphate  (cytosol)
   Genes: haxi:HAALTHF_04080n or ctc:CTC_01706 or crx:CRECT_0362 or crx:CRECT_2111

2. reduced ferredoxin:dinitrogen oxidoreductase (ATP-hydrolysing), EC 1.18.6.1
   N2 + 16 H2O + 16 ATP + 8 Reducedferredoxin <=> H2 + 16 ADP + 16 Phosphate + 2 NH3 + 6 H+ + 8 Oxidizedferredoxin  (cytosol)
   Genes: dsy:DSY0362 or mae:Maeo_0506

3. ammonia:ferricytochrome-c oxidoreductase, EC 1.7.2.2
   2 H2O + NH3 + 6 Cytochrome c3+ <=> Nitrite + 7 H+ + 6 Cytochrome c2+  (cytosol)
   Genes: hbi:HBZC1_10540 or cgra:CGRAC_0829 or crx:CRECT_2102 or crx:CRECT_2101

4. ethylnitronate:oxygen 2-oxidoreductase (nitrite-forming), EC 1.13.12.16
   Ethylnitronate + O2 + H+ + FMNH2 <=> H2O + FMN + Acetaldehyde + Nitrite  (cytosol)
   Genes: crx:CRECT_1598

5. Hydroxylamine Reductase (Nadh), EC 1.7.1.10, 1.7.99.1
   Hydroxylamine + NADH + 2 H+ => H2O + NAD + NH3  (cytosol)
   Genes: cgra:CGRAC_2061

6. Nitrile aminohydrolase, EC 3.5.5.1, 3.5.5.2, 3.5.5.5
   R-CN + 2 H2O <=> NH3 + Carboxylic acid  (cytosol)
   Genes: ccv:CCV52592_0982